AGORA2 Geobacillus vulcani PSS1: genome-scale metabolic model of Geobacillus vulcani PSS1 (version 2.01)
AGORA2 reconstructs the metabolism of human-associated microbes: drafts from KBase/ModelSEED refined with the DEMETER pipeline (Heinken et al. 2023, PMID 36658342).

The model has 1500 reactions, 1265 metabolites and 971 genes. Metabolites by compartment: cytoplasm 1113, extracellular 152.
Reactions are grouped by the subsystem they have in other AGORA2 strains.

Subsystems (reactions, genes):
- Transport, extracellular: 167, 143
- Exchange/demand reaction: 166, 114
- Fatty acid synthesis: 146, 33
- Glycerophospholipid metabolism: 140, 27
- Cell wall biosynthesis: 64, 25
- Nucleotide interconversion: 61, 36
- Valine, leucine, and isoleucine metabolism: 40, 53
- Arginine and proline metabolism: 35, 39
- Glycolysis/gluconeogenesis: 34, 47
- Vitamin B12 metabolism: 33, 23
- Methionine and cysteine metabolism: 28, 25
- Pentose phosphate pathway: 27, 18
- Citric acid cycle: 24, 21
- Folate metabolism: 24, 20
- Pyrimidine synthesis: 24, 16
- Respiration: 24, 43
- Glycine, serine, alanine, and threonine metabolism: 19, 29
- Peptide metabolism: 18, 4
- Pyrimidine catabolism: 18, 9
- Aminosugar metabolism: 17, 16
- Starch and sucrose metabolism: 17, 14
- Phenylalanine metabolism: 17, 14
- Histidine metabolism: 17, 28
- NAD metabolism: 16, 16
- Pyruvate metabolism: 14, 31
- Terpenoid backbone biosynthesis: 14, 10
- Pentose and glucuronate interconversions: 13, 18
- Fructose and mannose metabolism: 13, 12
- Glyoxylate and dicarboxylate metabolism: 13, 21
- Vitamin B2 metabolism: 12, 11
- CoA synthesis: 11, 11
- Tyrosine metabolism: 11, 21
- Purine synthesis: 11, 13
- Lysine metabolism: 10, 10
- Propanoate metabolism: 10, 19
- Glutamate metabolism: 10, 19
- Tryptophan metabolism: 10, 16
- Thiamine metabolism: 10, 17
- Alanine and aspartate metabolism: 10, 13
- Heme synthesis: 10, 12
- Vitamin B6 metabolism: 9, 10
- Purine catabolism: 9, 10
- Fatty acid oxidation: 8, 10
- Urea cycle: 8, 10
- Butanoate metabolism: 8, 21
- Galactose metabolism: 8, 8
- Ubiquinone and other terpenoid-quinone biosynthesis: 7, 12
- Biotin metabolism: 6, 8
- Plant polysaccharide degradation: 6, 4
- Glutathione metabolism: 5, 7
- Sulfur metabolism: 5, 12
- Unassigned: 5, 3
- Beta-alanine metabolism: 4, 12
- Nucleotide salvage pathway: 4, 4
- Cholesterol metabolism: 4, 5
- Naphthalene degradation: 4, 2
- Inositol phosphate metabolism: 4, 2
- Aminobenzoate degradation: 3, 5
- Lipopolysaccharide biosynthesis: 3, 3
- ROS detoxification: 3, 8
- Polycyclic aromatic hydrocarbon degradation: 2, 1
- Benzoate degradation: 2, 2
- Nucleotide sugar metabolism: 2, 2
- tRNA Charging: 2, 2
- Tetrahydrobiopterin metabolism: 2, 4
- Squalene and cholesterol synthesis: 2, 2
- Nitrogen metabolism: 2, 2
- Vitamin A metabolism: 2, 7
- Methane metabolism: 1, 1
- Ascorbate and aldarate metabolism: 1, 1
- Taurine and hypotaurine metabolism: 1, 2
- O-glycan degradation: 1, 3
- Oxidative phosphorylation: 1, 2
- Miscellaneous: 1, 1
- Others: 1, 1
- Lipoate metabolism: 1, 2
- Carbon fixation in photosynthetic organisms: 1, 2
- Biosynthesis of siderophore group nonribosomal peptides: 1, 1
- Selenoamino acid metabolism: 1, 1
- Bile acid synthesis: 1, 6
- Reactions with no subsystem: 1, 0

Biomass reaction biomass213: 0.0079397 10-Formyltetrahydrofolate + 0.0079397 2-Demethylmenaquinone 8 + 0.0079397 5-Methyltetrahydrofolate + 0.0079397 acyl carrier protein + 0.0018061 Peptidoglycan polymer (n subunits) + 0.0079397 Adenosylcobalamin + 0.0018061 Anteisoheptadecanoyllipoteichoic acid (n=24), linked, unsubstituted + 0.0018061 Anteisoheptadecanoyllipoteichoic acid (n=24), linked, N-acetyl-D-glucosamine + 0.0018061 Anteisoheptadecanoyllipoteichoic acid (n=24), linked, D-alanine substituted + 0.0018061 Anteisoheptadecanoyllipoteichoic acid (n=24), linked, glucose substituted + 0.26756 L-alanine + 0.0079397 S-Adenosyl-L-methionine + 0.1934 L-arginine + 0.14833 L-asparagine + 0.14833 L-aspartate + 41.2914 ATP + 0.0079397 calcium(2+) + 0.0079397 Chloride + 0.0085871 cardiolipin (tetraoctadecanoyl, n-C18:0) + 0.0085871 cardiolipin (14-methyl-hexadecanoyl, anteiso-C17) + 0.0085871 cardiolipin (15-methyl-hexadecanoyl, iso-C17) + 0.0079397 Coenzyme A + 0.0079397 Co2+ + 0.026124 CTP + 0.0079397 Cu2+ + 0.056954 L-cysteine + 0.01279 dATP + 0.014083 dCTP + 0.014083 dGTP + DNA replication + 0.01279 dTTP + 0.0079397 Flavin adenine dinucleotide oxidized + 0.0079397 Fe2+ + 0.0079397 Fe3+ + 0.26101 L-glutamine + 0.26101 L-glutamate + 0.40933 Glycine + 0.0018061 glycerol teichoic acid (n=45), linked, unsubstituted + 0.0018061 glycerol teichoic acid (n=45), linked, D-ala substituted + 0.0018061 glycerol teichoic acid (n=45), linked, glucose substituted + 0.0079397 Reduced glutathione + 0.042403 GTP + 41.257 proton + 0.081948 L-histidine + 0.0018061 Isoheptadecanoyllipoteichoic acid (n=24), linked, unsubstituted + 0.0018061 Isoheptadecanoyllipoteichoic acid (n=24), linked, N-acetyl-D-glucosamine + 0.0018061 Isoheptadecanoyllipoteichoic acid (n=24), linked, D-alanine substituted + 0.0018061 Isoheptadecanoyllipoteichoic acid (n=24), linked, glucose substituted + 0.27043 L-isoleucine + 0.0079397 potassium + 0.34746 L-leucine + 0.3237 L-lysine + 0.1135 L-methionine + 0.0079397 magnesium + 0.0079397 Mn2+ + 0.0079397 Menaquinone 8 + 0.0079397 Nicotinamide adenine dinucleotide + 0.0079397 Nicotinamide adenine dinucleotide phosphate + 0.0085871 phosphatidylethanolamine (dioctadecanoyl, n-C18:0) + 0.0085871 Phosphatidylethanolamine (14-methyl-hexadecanoyl, anteiso-C17) + 0.0085871 Phosphatidylethanolamine (15-methyl-hexadecanoyl, iso-C17) + 0.0085871 Phosphatidylglycerol (dioctadecanoyl, n-C18:0) + 0.0085871 Phosphatidylglycerol (14-methyl-hexadecanoyl, anteiso-C17) + 0.0085871 Phosphatidylglycerol (15-methyl-hexadecanoyl, iso-C17) + 0.17619 L-phenylalanine + 0.0079397 Protoheme + 0.16103 L-proline + Protein biosynthesis + 0.0079397 Putrescine + 0.0079397 Pyridoxal 5-phosphate + 0.0079397 Ubiquinone-8 + 0.0079397 Riboflavin + RNA transcription + 0.21675 L-serine + 0.0079397 Siroheme + 0.0079397 sulfate + 0.0079397 Spermidine + 0.0018061 Stearoyllipoteichoic acid (n=24), linked, unsubstituted + 0.0018061 Stearoyllipoteichoic acid (n=24), linked, N-acetyl-D-glucosamine + 0.0018061 Stearoyllipoteichoic acid (n=24), linked, D-alanine substituted + 0.0018061 Stearoyllipoteichoic acid (n=24), linked, glucose substituted + 0.0018061 minor teichoic acid (acetylgalactosamine glucose phosphate, n=30) + 0.0079397 5,6,7,8-Tetrahydrofolate + 0.0079397 Thiamine diphosphate + 0.18684 L-threonine + 0.054496 L-tryptophan + 0.11104 L-tyrosine + 0.0018061 Undecaprenyl diphosphate + 0.001806 UDP-D-glucuronate + 0.028225 UTP + 0.30772 L-valine + 0.0079397 Zinc => 0.0072242 Peptidoglycan polymer (n-1 subunits) + 41.257 ADP + 0.0079397 apoprotein + Produced biomass + 0.0079397 Cobinamide + 0.0079397 5,6-Dimethylbenzimidazole + 45.354 Water + 41.2491 hydrogenphosphate + 0.18489 Diphosphate